Isopentenyl diphosphate biosynthesis via mevalonate pathway in Hanseniaspora valbyensis NRRL Y-1626

Class: Isoprenoid biosynthesis. Proteins placed by automatic annotation (unreviewed entries).

Sub-pathway: isopentenyl diphosphate from (R)-mevalonate
Step 1 of 3: mevalonate kinase (EC 2.7.1.36). Genes: HANVADRAFT_51824 (A0A1B7TH99)
  (R)-mevalonate + ATP = (R)-5-phosphomevalonate + ADP + H(+) [RHEA:17065]
Step 2 of 3: phosphomevalonate kinase (EC 2.7.4.2). Genes: HANVADRAFT_51802 (A0A1B7TH79)
  (R)-5-phosphomevalonate + ATP = (R)-5-diphosphomevalonate + ADP [RHEA:16341]
Step 3 of 3: diphosphomevalonate decarboxylase (EC 4.1.1.33). Genes: HANVADRAFT_54033 (A0A1B7T935)
  (R)-5-diphosphomevalonate + ATP = isopentenyl diphosphate + ADP + CO2 + phosphate [RHEA:23732]
